Peptide metabolism in Lachnospiraceae nov ERR2230144
Subsystem of AGORA2 Lachnospiraceae nov ERR2230144, a genome-scale metabolic model of Lachnospiraceae nov ERR2230144, version 2.01. It holds 18 reactions and 3 genes.
Reactions are grouped by the subsystem they have in other AGORA2 strains.

reaction | equation | compartment | EC | gene rule | PMID
ALAASP1c: Hydrolysis of L-alanyl-L-aspartate | L-alanyl-L-aspartate + Water ⇌ L-alanine + L-aspartate | cytoplasm | 3.4.11.23 | ERR2230144.contigs.RAST.CDS.3284 or ERR2230144.contigs.RAST.CDS.1875 or ERR2230144.contigs.RAST.CDS.2746 | -
ALAGLN1c: Hydrolysis of L-alanyl-L-glutamine | L-alanyl-L-glutamine + Water ⇌ L-alanine + L-glutamine | cytoplasm | 3.4.11.23 | ERR2230144.contigs.RAST.CDS.1875 or ERR2230144.contigs.RAST.CDS.3284 or ERR2230144.contigs.RAST.CDS.2746 | -
ALAGLU1c: Hydrolysis of L-alanyl-L-glutamate | L-alanyl-L-glutamate + Water ⇌ L-alanine + L-glutamate | cytoplasm | 3.4.11.23 | ERR2230144.contigs.RAST.CDS.1875 or ERR2230144.contigs.RAST.CDS.3284 or ERR2230144.contigs.RAST.CDS.2746 | -
ALAGLY1c: Hydrolysis of L-alanylglycine | L-alanylglycine + Water ⇌ L-alanine + Glycine | cytoplasm | 3.4.11.23 | ERR2230144.contigs.RAST.CDS.3284 or ERR2230144.contigs.RAST.CDS.1875 or ERR2230144.contigs.RAST.CDS.2746 | -
ALAHIS1c: Hydrolysis of L-alanyl-L-histidine | L-alanyl-L-histidine + Water ⇌ L-alanine + L-histidine | cytoplasm | 3.4.11.23 | ERR2230144.contigs.RAST.CDS.3284 or ERR2230144.contigs.RAST.CDS.1875 or ERR2230144.contigs.RAST.CDS.2746 | -
ALALEU1c: Hydrolysis of L-alanyl-L-leucine | L-alanyl-L-leucine + Water ⇌ L-alanine + L-leucine | cytoplasm | 3.4.11.23 | ERR2230144.contigs.RAST.CDS.1875 or ERR2230144.contigs.RAST.CDS.3284 or ERR2230144.contigs.RAST.CDS.2746 | -
ALATHR1c: Hydrolysis of L-alanyl-L-threonine | L-alanyl-L-threonine + Water ⇌ L-alanine + L-threonine | cytoplasm | 3.4.11.23 | ERR2230144.contigs.RAST.CDS.3284 or ERR2230144.contigs.RAST.CDS.1875 or ERR2230144.contigs.RAST.CDS.2746 | -
METALA1c: Hydrolysis of L-methionyl-L-alanine | Water + L-methionyl-L-alanine ⇌ L-alanine + L-methionine | cytoplasm | 3.4.11.23 | ERR2230144.contigs.RAST.CDS.3284 or ERR2230144.contigs.RAST.CDS.1875 or ERR2230144.contigs.RAST.CDS.2746 | -
GLYMET1c: Hydrolysis of Glycyl-L-methionine | Glycyl-L-methionine + Water ⇌ Glycine + L-methionine | cytoplasm | 3.4.11.23 | ERR2230144.contigs.RAST.CDS.1875 or ERR2230144.contigs.RAST.CDS.3284 or ERR2230144.contigs.RAST.CDS.2746 | -
GLYASN1c: Hydrolysis of Glycyl-L-asparagine | Glycyl-L-asparagine + Water ⇌ L-asparagine + Glycine | cytoplasm | 3.4.11.23 | ERR2230144.contigs.RAST.CDS.1875 or ERR2230144.contigs.RAST.CDS.3284 or ERR2230144.contigs.RAST.CDS.2746 | -
GLYASP1c: Hydrolysis of Glycyl-L-aspartate | Glycyl-L-aspartate + Water ⇌ L-aspartate + Glycine | cytoplasm | 3.4.11.23 | ERR2230144.contigs.RAST.CDS.3284 or ERR2230144.contigs.RAST.CDS.1875 or ERR2230144.contigs.RAST.CDS.2746 | -
GLYGLN1c: Hydrolysis of Glycyl-L-glutamine | Glycyl-L-glutamine + Water ⇌ L-glutamine + Glycine | cytoplasm | 3.4.11.23 | ERR2230144.contigs.RAST.CDS.1875 or ERR2230144.contigs.RAST.CDS.3284 or ERR2230144.contigs.RAST.CDS.2746 | -
GLYGLU1c: Hydrolysis of Glycyl-L-glutamate | Glycyl-L-glutamate + Water ⇌ L-glutamate + Glycine | cytoplasm | 3.4.11.23 | ERR2230144.contigs.RAST.CDS.3284 or ERR2230144.contigs.RAST.CDS.1875 or ERR2230144.contigs.RAST.CDS.2746 | -
GLYLEUHYDROc: Hydrolysis of Glycylleucine | Glycylleucine + Water ⇌ Glycine + L-leucine | cytoplasm | 3.4.11.2 | ERR2230144.contigs.RAST.CDS.3284 or ERR2230144.contigs.RAST.CDS.1875 or ERR2230144.contigs.RAST.CDS.2746 | -
GLYPHEHYc: Hydrolysis of Glycylphenylalanine | Glycylphenylalanine + Water ⇌ Glycine + L-phenylalanine | cytoplasm | 3.4.11.2 | ERR2230144.contigs.RAST.CDS.1875 or ERR2230144.contigs.RAST.CDS.3284 or ERR2230144.contigs.RAST.CDS.2746 | -
GLYPROPRO1c: Hydrolysis of Prolylglycine | Glycylproline + Water ⇌ Glycine + L-proline | cytoplasm | 3.4.13.18 | ERR2230144.contigs.RAST.CDS.1875 or ERR2230144.contigs.RAST.CDS.3284 or ERR2230144.contigs.RAST.CDS.2746 | -
GLYTYR1c: Hydrolysis of Glycyl-L-tyrosine | Glycyl-L-tyrosine + Water ⇌ Glycine + L-tyrosine | cytoplasm | 3.4.11.23 | ERR2230144.contigs.RAST.CDS.3284 or ERR2230144.contigs.RAST.CDS.1875 or ERR2230144.contigs.RAST.CDS.2746 | -
AMPTASEGC: Gly-Cys aminopeptidase | Gly-Cys + Water → L-cysteine + Glycine | cytoplasm | - | ERR2230144.contigs.RAST.CDS.1875 or ERR2230144.contigs.RAST.CDS.3284 or ERR2230144.contigs.RAST.CDS.2746 | -

Genes: ERR2230144.contigs.RAST.CDS.3284, ERR2230144.contigs.RAST.CDS.1875, ERR2230144.contigs.RAST.CDS.2746